L-valine biosynthesis in Mycobacterium liflandii 128FXT

Class: Amino-acid biosynthesis. Proteins placed by automatic annotation (unreviewed entries).

Sub-pathway: L-valine from pyruvate
Step 1 of 4: acetolactate synthase (EC 2.2.1.6). Genes: ilvG (MULP_02445, L7V385), ilvB1_1 (MULP_01626, L7V4T4), ilvH (MULP_01863, L7V5D7), ilvB1 (MULP_01862, L7V8N0), ilvB1_3 (MULP_03288, L7VA23), ilvB1_2 (MULP_03513, L7VAI1), ilvX (MULP_05245, L7VH00)
  2 pyruvate + H(+) = (2S)-2-acetolactate + CO2 [RHEA:25249]
Step 2 of 4: ketol-acid reductoisomerase (NADP(+)) (EC 1.1.1.86); ketol-acid reductoisomerase [NAD(P)(+)] (EC 1.1.1.383). Genes: ilvC (MULP_01864, L7V1V6)
  (2R)-2,3-dihydroxy-3-methylbutanoate + NADP(+) = (2S)-2-acetolactate + NADPH + H(+) [RHEA:22068]
  (2R,3R)-2,3-dihydroxy-3-methylpentanoate + NADP(+) = (S)-2-ethyl-2-hydroxy-3-oxobutanoate + NADPH + H(+) [RHEA:13493]
Step 3 of 4: dihydroxy-acid dehydratase (EC 4.2.1.9). Genes: ilvD (MULP_00422, L7V2W2)
  (2R,3R)-2,3-dihydroxy-3-methylpentanoate = (S)-3-methyl-2-oxopentanoate + H2O [RHEA:27694]
  (2R)-2,3-dihydroxy-3-methylbutanoate = 3-methyl-2-oxobutanoate + H2O [RHEA:24809]
Step 4 of 4: branched-chain-amino-acid transaminase (EC 2.6.1.42). Genes: ilvE (MULP_03487, L7V9A4)
  L-isoleucine + 2-oxoglutarate = (S)-3-methyl-2-oxopentanoate + L-glutamate [RHEA:24801]
  L-leucine + 2-oxoglutarate = 4-methyl-2-oxopentanoate + L-glutamate [RHEA:18321]
  L-valine + 2-oxoglutarate = 3-methyl-2-oxobutanoate + L-glutamate [RHEA:24813]
